Pathway: Lysine degradation - Moritella sp. 36
KEGG pathway moq00310
Organism: Moritella sp. 36 (Prokaryotes > Bacteria > other Gammaproteobacteria > Moritella)
Projected from a reference pathway through KEGG orthologs, so not all of it need apply to this organism.
Only part of this genome's gene assignments is listed here.
Class: Metabolism > Amino acid metabolism

Reactions
* (S)-2-Hydroxyglutarate => 2-Oxoglutarate. (S)-2-Hydroxyglutarate + Quinone <=> 2-Oxoglutarate + Hydroquinone (R12217, EC 1.1.5.13). Catalysed by (S)-2-hydroxyglutarate dehydrogenase: lhgO (HWV03_16210).
* Crotonoyl-CoA => (S)-3-Hydroxybutanoyl-CoA. (S)-3-Hydroxybutanoyl-CoA <=> Crotonoyl-CoA + H2O (R03026, EC 4.2.1.17). Catalysed by 3-hydroxyacyl-CoA dehydrogenase / enoyl-CoA hydratase / 3-hydroxybutyryl-CoA epimerase / enoyl-CoA isomerase: fadB (HWV03_00110).
* (S)-3-Hydroxybutanoyl-CoA <=> Acetoacetyl-CoA. (S)-3-Hydroxybutanoyl-CoA + NAD+ <=> Acetoacetyl-CoA + NADH + H+ (R01975, EC 1.1.1.35). Catalysed by 3-hydroxyacyl-CoA dehydrogenase / enoyl-CoA hydratase / 3-hydroxybutyryl-CoA epimerase / enoyl-CoA isomerase: fadB.
* Acetoacetyl-CoA => Acetyl-CoA. 2 Acetyl-CoA <=> CoA + Acetoacetyl-CoA (R00238, EC 2.3.1.9). Catalysed by acetyl-CoA C-acetyltransferase: HWV03_00295, HWV03_10455, HWV03_12070.
* [Dihydrolipoyllysine-residue succinyltransferase] S-glutaryldihydrolipoyllysine => Glutaryl-CoA. Glutaryl-CoA + Enzyme N6-(dihydrolipoyl)lysine <=> CoA + [Dihydrolipoyllysine-residue succinyltransferase] S-glutaryldihydrolipoyllysine (R02571, EC 2.3.1.61). Catalysed by 2-oxoglutarate dehydrogenase E2 component (dihydrolipoamide succinyltransferase): odhB (HWV03_12460).
* Enzyme N6-(dihydrolipoyl)lysine => Enzyme N6-(lipoyl)lysine. Enzyme N6-(dihydrolipoyl)lysine + NAD+ <=> Enzyme N6-(lipoyl)lysine + NADH + H+ (R07618, EC 1.8.1.4). Catalysed by dihydrolipoyl dehydrogenase: lpdA (HWV03_01380), HWV03_16135.
